Organism: Winogradskyella sediminis. Proteins placed by automatic annotation (unreviewed entries).

Sub-pathway: L-valine from pyruvate
Step 1 of 4: acetolactate synthase (EC 2.2.1.6). Genes: SAMN04489797_1062 (A0A1H1Q698), SAMN04489797_1063 (A0A1H1Q7W0)
  2 pyruvate + H(+) = (2S)-2-acetolactate + CO2 [RHEA:25249]
Step 2 of 4: ketol-acid reductoisomerase (NADP(+)) (EC 1.1.1.86); ketol-acid reductoisomerase [NAD(P)(+)] (EC 1.1.1.383). Genes: ilvC (SAMN04489797_1064, A0A1H1Q6S2)
  (2R)-2,3-dihydroxy-3-methylbutanoate + NADP(+) = (2S)-2-acetolactate + NADPH + H(+) [RHEA:22068]
  (2R,3R)-2,3-dihydroxy-3-methylpentanoate + NADP(+) = (S)-2-ethyl-2-hydroxy-3-oxobutanoate + NADPH + H(+) [RHEA:13493]
Step 3 of 4: dihydroxy-acid dehydratase (EC 4.2.1.9). Genes: ilvD (SAMN04489797_1061, A0A1H1Q5Z7)
  (2R,3R)-2,3-dihydroxy-3-methylpentanoate = (S)-3-methyl-2-oxopentanoate + H2O [RHEA:27694]
  (2R)-2,3-dihydroxy-3-methylbutanoate = 3-methyl-2-oxobutanoate + H2O [RHEA:24809]
Step 4 of 4: branched-chain-amino-acid transaminase (EC 2.6.1.42). Genes: SAMN04489797_2134 (A0A1H1U5E1)
  L-leucine + 2-oxoglutarate = 4-methyl-2-oxopentanoate + L-glutamate [RHEA:18321]
  L-valine + 2-oxoglutarate = 3-methyl-2-oxobutanoate + L-glutamate [RHEA:24813]
  L-isoleucine + 2-oxoglutarate = (S)-3-methyl-2-oxopentanoate + L-glutamate [RHEA:24801]

Pathway: L-valine biosynthesis (amino-acid biosynthesis) in Winogradskyella sediminis.
